Sdhd
Organism: Mus musculus (translated from human by orthology)
Evidence: text mining, prediction, high-throughput screens or automatic expansion of pathway diagrams; not curated as such by hand
Identifier: Q9CXV1
Protein name: Succinate dehydrogenase [ubiquinone] cytochrome b small subunit, mitochondrial

Text-mined or predicted regulation:
Nfya (Nuclear transcription factor Y subunit alpha) induces transcription of Sdhd [GEREDB; PMID 8195189]
Transcription factors without a cited paper, each regulates transcription of Sdhd: Ctcf, Egr1, Ets1, Fos, Gata3, Tfap2c [PAZAR, DoRothEA confidence D]; Nr2c2 [ReMap, DoRothEA confidence D]